Organism: Daucus carota
Source: MapMan bin assignment (PLAZA 5.0)

Genes assigned to this bin (2):
- DCAR_010215
- DCAR_016093

MapMan bin: Protein biosynthesis > ribosome biogenesis > small ribosomal subunit (SSU) > SSU processome > pre-40S ribosomal subunit nuclear assembly > MPP10 module > assembly factor (Imp3)
Identifier: 17.1.3.2.1.1.1
Parent bin: Protein biosynthesis > ribosome biogenesis > small ribosomal subunit (SSU) > SSU processome > pre-40S ribosomal subunit nuclear assembly > MPP10 module
